Organism: Ginkgo biloba. Proteins placed by automatic annotation (unreviewed entries).

Sub-pathway: L-histidine from 5-phospho-alpha-D-ribose 1-diphosphate
Step 6 of 9: imidazoleglycerol-phosphate dehydratase (EC 4.2.1.19). Genes: A0A059UKC7
  D-erythro-1-(imidazol-4-yl)glycerol 3-phosphate = 3-(imidazol-4-yl)-2-oxopropyl phosphate + H2O [RHEA:11040]

Pathway: L-histidine biosynthesis (amino-acid biosynthesis) in Ginkgo biloba.
